# Histidine metabolism - Bacteroides helcogenes
KEGG pathway bhl00340
Organism: Bacteroides helcogenes (Prokaryotes > Bacteria > Bacteroidota > Bacteroides)
Derived from the reference map by orthology, which does not show that the pathway is active here.
Class: Metabolism > Amino acid metabolism

Histidine biosynthesis, PRPP => histidine (module M00026, complete in this genome):
1. 5-Phospho-alpha-D-ribose 1-diphosphate <=> 1-(5-Phospho-D-ribosyl)-ATP. 1-(5-Phospho-D-ribosyl)-ATP + Diphosphate <=> ATP + 5-Phospho-alpha-D-ribose 1-diphosphate (R01071, EC 2.4.2.17). Catalysed by ATP phosphoribosyltransferase: Bache_2988.
2. 1-(5-Phospho-D-ribosyl)-ATP => Phosphoribosyl-AMP. 1-(5-Phospho-D-ribosyl)-ATP + H2O <=> Phosphoribosyl-AMP + Diphosphate (R04035, EC 3.6.1.31). Catalysed by phosphoribosyl-AMP cyclohydrolase / phosphoribosyl-ATP pyrophosphohydrolase: phosphoribosyl-AMP cyclohydrolase (Bache_1876).
3. Phosphoribosyl-AMP => 5-(5-Phospho-D-ribosylaminoformimino)-1-(5-phosphoribosyl)-imidazole-4-carboxamide. Phosphoribosyl-AMP + H2O <=> 5-(5-Phospho-D-ribosylaminoformimino)-1-(5-phosphoribosyl)-imidazole-4-carboxamide (R04037, EC 3.5.4.19). Catalysed by phosphoribosyl-AMP cyclohydrolase / phosphoribosyl-ATP pyrophosphohydrolase: phosphoribosyl-AMP cyclohydrolase.
4. 5-(5-Phospho-D-ribosylaminoformimino)-1-(5-phosphoribosyl)-imidazole-4-carboxamide <=> N-(5'-Phospho-D-1'-ribulosylformimino)-5-amino-1-(5''-phospho-D-ribosyl)-4-imidazolecarboxamide (R04640, EC 5.3.1.16). Catalysed by phosphoribosylformimino-5-aminoimidazole carboxamide ribotide isomerase: Bache_1874.
5. N-(5'-Phospho-D-1'-ribulosylformimino)-5-amino-1-(5''-phospho-D-ribosyl)-4-imidazolecarboxamide => D-erythro-1-(Imidazol-4-yl)glycerol 3-phosphate. N-(5'-Phospho-D-1'-ribulosylformimino)-5-amino-1-(5''-phospho-D-ribosyl)-4-imidazolecarboxamide + L-Glutamine <=> D-erythro-1-(Imidazol-4-yl)glycerol 3-phosphate + 1-(5'-Phosphoribosyl)-5-amino-4-imidazolecarboxamide + L-Glutamate (R04558, EC 4.3.2.10). Catalysed by imidazole glycerol-phosphate synthase subunit HisF: Bache_1875; imidazole glycerol-phosphate synthase subunit HisH: Bache_1873.
6. D-erythro-1-(Imidazol-4-yl)glycerol 3-phosphate => 3-(Imidazol-4-yl)-2-oxopropyl phosphate. D-erythro-1-(Imidazol-4-yl)glycerol 3-phosphate <=> 3-(Imidazol-4-yl)-2-oxopropyl phosphate + H2O (R03457, EC 4.2.1.19). Catalysed by imidazoleglycerol-phosphate dehydratase / histidinol-phosphatase: Bache_2985.
7. 3-(Imidazol-4-yl)-2-oxopropyl phosphate <=> L-Histidinol phosphate. L-Histidinol phosphate + 2-Oxoglutarate <=> 3-(Imidazol-4-yl)-2-oxopropyl phosphate + L-Glutamate (R03243, EC 2.6.1.9). Catalysed by histidinol-phosphate aminotransferase: Bache_2986.
8. L-Histidinol phosphate => L-Histidinol. L-Histidinol phosphate + H2O <=> L-Histidinol + Orthophosphate (R03013, EC 3.1.3.15). Catalysed by imidazoleglycerol-phosphate dehydratase / histidinol-phosphatase: Bache_2985; histidinol-phosphatase (PHP family): Bache_1443, Bache_2939.
9. L-Histidinol => L-Histidinal. L-Histidinol + NAD+ <=> L-Histidinal + NADH + H+ (R03012, EC 1.1.1.23). Catalysed by histidinol dehydrogenase: Bache_2987.
10. L-Histidinal => L-Histidine. L-Histidinal + H2O + NAD+ <=> L-Histidine + NADH + H+ (R01163, EC 1.1.1.23). Catalysed by histidinol dehydrogenase: Bache_2987.

Histidine degradation, histidine => N-formiminoglutamate => glutamate (module M00045, complete in this genome):
1. L-Histidine => Urocanate. L-Histidine <=> Urocanate + Ammonia (R01168, EC 4.3.1.3). Catalysed by histidine ammonia-lyase: Bache_1094.
2. Urocanate => 4-Imidazolone-5-propanoate. 4-Imidazolone-5-propanoate <=> Urocanate + H2O (R02914, EC 4.2.1.49). Catalysed by urocanate hydratase: Bache_1090.
3. 4-Imidazolone-5-propanoate => N-Formimino-L-glutamate. 4-Imidazolone-5-propanoate + H2O <=> N-Formimino-L-glutamate (R02288, EC 3.5.2.7). Catalysed by imidazolonepropionase: Bache_1092.
4. N-Formimino-L-glutamate => N-Formyl-L-glutamate. Reaction R02286. No gene is listed for this step.
5. N-Formyl-L-glutamate => L-Glutamate. Reaction R00525. No gene is listed for this step.
* Alternative to steps 4-5: N-Formimino-L-glutamate <=> L-Glutamate. 5-Formiminotetrahydrofolate + L-Glutamate <=> Tetrahydrofolate + N-Formimino-L-glutamate (R02287, EC 2.1.2.5). Catalysed by glutamate formiminotransferase / 5-formyltetrahydrofolate cyclo-ligase: Bache_1091.

Modules complete in this genome:
* Histidine biosynthesis, PRPP => histidine (M00026)
* Histidine degradation, histidine => N-formiminoglutamate => glutamate (M00045)
